Organism: Actibacterium naphthalenivorans. Proteins placed by automatic annotation (unreviewed entries).

Sub-pathway: IMP from hypoxanthine
Step 1 of 1: hypoxanthine phosphoribosyltransferase (EC 2.4.2.8). Genes: GGR17_002037 (A0A840CFF5)
  IMP + diphosphate = hypoxanthine + 5-phospho-alpha-D-ribose 1-diphosphate [RHEA:17973]
  GMP + diphosphate = guanine + 5-phospho-alpha-D-ribose 1-diphosphate [RHEA:25424]

Pathway: IMP biosynthesis via salvage pathway (purine metabolism) in Actibacterium naphthalenivorans.
